# Glycosaminoglycan biosynthesis - chondroitin sulfate / dermatan sulfate - Bombus bifarius (two-form bumblebee)
KEGG pathway bbif00532
Organism: Bombus bifarius (two-form bumblebee) (Eukaryotes > Animals > Insects > Hymenoptera)
The steps and any description are KEGG's general ones. This genome's genes are matched to them by orthology.
Class: Metabolism > Glycan biosynthesis and metabolism

Glycosaminoglycan biosynthesis, linkage tetrasaccharide (module M00057, complete in this genome)
1. [Protein]-L-serine => (Xyl)1 (Ser)1. UDP-D-xylose + [Protein]-L-serine <=> UDP + G00154 (R05925, EC 2.4.2.26). Catalysed by protein xylosyltransferase: oxt (117214981).
2. (Xyl)1 (Ser)1 => (Gal)1 (Xyl)1 (Ser)1. UDP-D-galactose + G00154 <=> UDP + G00155 (R05926, EC 2.4.1.133). Catalysed by xylosylprotein 4-beta-galactosyltransferase: beta4GalT7 (117216377).
3. (Gal)1 (Xyl)1 (Ser)1 => (Gal)2 (Xyl)1 (Ser)1. UDP-D-galactose + G00155 <=> UDP + G00156 (R05927, EC 2.4.1.134). Catalysed by galactosylxylosylprotein 3-beta-galactosyltransferase: beta3GalTII (117214488).
4. (Gal)2 (Xyl)1 (Ser)1 => (Gal)2 (GlcA)1 (Xyl)1 (Ser)1. UDP-D-glucuronate + G00156 <=> UDP + G00157 (R05928, EC 2.4.1.135). Catalysed by galactosylgalactosylxylosylprotein 3-beta-glucuronosyltransferase 3: GlcAT-I (117207113).

Glycosaminoglycan biosynthesis, chondroitin sulfate backbone (module M00058, partly present)
1. (Gal)2 (GlcA)1 (Xyl)1 (Ser)1 => (Gal)2 (GalNAc)1 (GlcA)1 (Xyl)1 (Ser)1. Reaction R05929. No gene is listed for this step.
2. (Gal)2 (GalNAc)1 (GlcA)1 (Xyl)1 (Ser)1 => (Gal)2 (GalNAc)1 (GlcA)2 (Xyl)1 (Ser)1. UDP-D-glucuronate + G00158 <=> UDP + G00159 (R05931, EC 2.4.1.226). Catalysed by chondroitin polymerizing factor: Chpf (117214040); chondroitin sulfate synthase: Chsy (117216393).
3. (Gal)2 (GalNAc)1 (GlcA)2 (Xyl)1 (Ser)1 => (Gal)2 (GalNAc)2 (GlcA)2 (Xyl)1 (Ser)1. UDP-N-acetyl-D-galactosamine + G00159 <=> UDP + G00160 (R05932, EC 2.4.1.175). Catalysed by chondroitin polymerizing factor: Chpf; chondroitin sulfate synthase: Chsy.

Other genes on the map
117205231: carbohydrate sulfotransferase 11 [K01017; EC 2.8.2.5]

Modules complete in this genome
Glycosaminoglycan biosynthesis, linkage tetrasaccharide (M00057)
